Pantothenate/CoA biosynthesis in Promethearchaeum syntrophicum

Genome GCF_008000775.1 (Asgardarchaeota); 8 of 13 orthologous groups present.

- PanB, Ketopantoate hydroxymethyltransferase (COG0413; EC 2.1.2.11): DSAG12_RS02875 (WP_147661705.1, 314 aa)
- PanE, Ketopantoate reductase (COG1893; EC 1.1.1.169): DSAG12_RS02885 (WP_147661707.1, 321 aa), DSAG12_RS09845 (WP_147663037.1, 330 aa), DSAG12_RS14290 (WP_162306746.1, 355 aa)
- GadA, Aspartate 1-decarboxylase (COG0076; EC 4.1.1.11): DSAG12_RS02870 (WP_147661704.1, 416 aa)
- aPPS, Archaeal pantothenate synthetase (pantoate--beta-alanine ligase, ADP-forming) (COG1701; EC 6.3.2.44): DSAG12_RS02980 (WP_244626297.1, 266 aa)
- PoK, Archaeal pantoate kinase (COG1829; EC 2.7.1.169): DSAG12_RS02970 (WP_147661722.1, 322 aa)
- CoaBC, Phosphopantothenoylcysteine synthetase (COG0452; EC 4.1.1.36;EC 6.3.2.5): DSAG12_RS00720 (WP_147661292.1, 425 aa)
- CAB4, Phosphopantetheine adenylyltransferase (COG1019; EC 2.7.7.3): DSAG12_RS18215 (WP_147664728.1, 156 aa)
- CoaE, Dephospho-CoA kinase (COG0237; EC 2.7.1.24): DSAG12_RS12780 (WP_147663683.1, 191 aa)
Not found in this genome: PanD (COG0853), PanC (COG0414), CoaA (COG1072), PanK (COG5146), CoaD (COG0669)
